A KEGG organism pathway
Organism: Lacinutrix neustonica (Prokaryotes > Bacteria > Bacteroidota > Lacinutrix)
The steps and any description are KEGG's general ones. This genome's genes are matched to them by orthology.

[Reaction sequence 1]
Step 1: D-Glucose 1-phosphate => dTDP-glucose. dTTP + D-Glucose 1-phosphate <=> Diphosphate + dTDP-glucose (R02328, EC 2.7.7.24). Catalysed by glucose-1-phosphate thymidylyltransferase: rfbA (N7U66_12870).
Step 2: dTDP-glucose => dTDP-4-oxo-6-deoxy-D-glucose. dTDP-glucose <=> dTDP-4-oxo-6-deoxy-D-glucose + H2O (R06513, EC 4.2.1.46). Catalysed by dTDP-glucose 4,6-dehydratase: rfbB (N7U66_12865), N7U66_13055.
Step 3: dTDP-4-oxo-6-deoxy-D-glucose <=> dTDP-4-dehydro-beta-L-rhamnose (R06514, EC 5.1.3.13). Catalysed by dTDP-4-dehydrorhamnose 3,5-epimerase: rfbC (N7U66_12875).
Step 4: dTDP-4-dehydro-beta-L-rhamnose => dTDP-L-rhamnose. dTDP-L-rhamnose + NADP+ <=> dTDP-4-dehydro-beta-L-rhamnose + NADPH + H+ (R02777, EC 1.1.1.133). Catalysed by dTDP-4-dehydrorhamnose reductase: rfbD (N7U66_12880).

[Compounds on the reference map, across all species]
D-Glucose; D-Glucose 6-phosphate; D-Glucose 1-phosphate; myo-Inositol; Streptomycin; dTDP-4-dehydro-beta-L-rhamnose; 2,4,6/3,5-Pentahydroxycyclohexanone; dTDP-glucose; Streptidine 6-phosphate; Streptomycin 6-phosphate; 1-Amino-1-deoxy-scyllo-inositol; Dihydrostreptomycin 6-phosphate; 1-Amino-1-deoxy-scyllo-inositol 4-phosphate; 1-Guanidino-1-deoxy-scyllo-inositol 4-phosphate; 1D-1-Guanidino-3-amino-1,3-dideoxy-scyllo-inositol; dTDP-L-rhamnose; dTDP-L-dihydrostreptose; 1D-myo-Inositol 3-phosphate; 1-Guanidino-1-deoxy-scyllo-inositol; 1D-1-Guanidino-1-deoxy-3-dehydro-scyllo-inositol; O-(1->4)-alpha-L-Dihydrostreptosyl-streptidine 6-phosphate; NDP-N-methyl-L-glucosamine; N1-Amidinostreptamine 6-phosphate; dTDP-4-oxo-6-deoxy-D-glucose

Name of this pathway: Streptomycin biosynthesis - Lacinutrix neustonica
KEGG pathway lnu00521
Class: Metabolism > Biosynthesis of other secondary metabolites

Streptomycin is an aminocyclitol-aminoglycoside antibiotic produced by Streptomyces griseus. Streptomycin consists of aminocyclitol (streptidine), 6-deoxyhexose (streptose), and N-methyl-L-glucosamine moieties, which are formed by independent biosynthetic pathways. All of the moieties are derived from D-glucose. The streptidine moiety is synthesized via myo-inositol, which is then oxidized at C-1 and transaminated to give scyllo-inosamine. After phosphorylation, the compound is transamidinated by arginine. The same procedure is repeated at the C-3 position. The streptose moiety is made from D-glucose via a dTDP-glucose pathway. The exact biosynthetic route for the N-methyl-L-glucosamine moiety is unknown, though the biosynthetic gene cluster have been proposed.

[Modules complete in this genome]
* dTDP-L-Rha biosynthesis, Glc-1P => dTDP-L-Rha (M00793)

[Related pathways]
* Polyketide sugar unit biosynthesis
